Peptidyl-diphthamide biosynthesis in Drosophila busckii

Class: Protein modification. Proteins placed by automatic annotation (unreviewed entries).

Member: diphthine--ammonia ligase (EC 6.3.1.14). Genes: Dbus_chrXg274 (A0A0M5JDD5)
  diphthine-[translation elongation factor 2] + NH4(+) + ATP = diphthamide-[translation elongation factor 2] + AMP + diphosphate + H(+) [RHEA:19753]
Member: 2-(3-amino-3-carboxypropyl)histidine synthase (EC 2.5.1.108). Genes: Dbus_chr3Lg2219 (A0A0M3QWZ7)
  L-histidyl-[translation elongation factor 2] + S-adenosyl-L-methionine = 2-[(3S)-amino-3-carboxypropyl]-L-histidyl-[translation elongation factor 2] + S-methyl-5'-thioadenosine + H(+) [RHEA:36783]
Member: diphthine methyl ester synthase (EC 2.1.1.314). Genes: Dbus_chr3Rg1979 (A0A0M3QY95)
  2-[(3S)-amino-3-carboxypropyl]-L-histidyl-[translation elongation factor 2] + 4 S-adenosyl-L-methionine = diphthine methyl ester-[translation elongation factor 2] + 4 S-adenosyl-L-homocysteine + 3 H(+) [RHEA:42652]
Other members. Genes: Dbus_chr3Rg1096 (A0A0M4EI98)
